MapMan bin: Protein modification > phosphorylation > TKL protein kinase superfamily > RLCK-VIII receptor-like protein kinase families
Species: Miscanthus sinensis
Database: MapMan bin assignment (PLAZA 5.0)
Identifier: 18.4.1.38
Parent bin: Protein modification > phosphorylation > TKL protein kinase superfamily
Child terms with annotated genes: Protein modification > phosphorylation > TKL protein kinase superfamily > RLCK-VIII receptor-like protein kinase families > receptor-like protein kinase (RLCK-VIII) (21); Protein modification > phosphorylation > TKL protein kinase superfamily > RLCK-VIII receptor-like protein kinase families > receptor-like protein kinase (RLCK-VIII-sis) (2)

Protein modification > phosphorylation > TKL protein kinase superfamily > RLCK-VIII receptor-like protein kinase families > receptor-like protein kinase (RLCK-VIII) (21):
Misin04G245600 Misin04G115100 Misin06G119200 Misin01G101500 Misin13G172900 Misin03G224500 Misin06G049100 Misin01G422200 Misin03G102900 Misin12G129600 MisinT252400 Misin05G145700 Misin06G359200 Misin02G404600 Misin17G037900 Misin11G123800 Misin02G088900 Misin05G356200 Misin08G171600 Misin07G256900 Misin06G132800

Protein modification > phosphorylation > TKL protein kinase superfamily > RLCK-VIII receptor-like protein kinase families > receptor-like protein kinase (RLCK-VIII-sis) (2):
- Misin07G009100
- Misin08G004900
